Protein homeostasis > autophagy > nucleation complexes > complex-II component VPS38/UVRAG
Salvia bowleyana, MapMan bin assignment (PLAZA 5.0)

Identifier: 19.3.2.6
Parent bin: Protein homeostasis > autophagy > nucleation complexes

Genes assigned to this bin (1):
- SalBow3G0632
